MapMan bin: Cell wall organisation > lignin > monolignol biosynthesis > Cyt-P450 hydroxylase scaffold protein (MSBP)
Species: Ceratophyllum demersum
Database: MapMan bin assignment (PLAZA 5.0)
Identifier: 21.6.1.9
Parent bin: Cell wall organisation > lignin > monolignol biosynthesis

Genes assigned to this bin (3):
- CDE04G2025
- CDE05G1296
- CDE09G0922
